1-deoxy-D-xylulose 5-phosphate biosynthesis in Paramesorhizobium salinisoli

Class: Metabolic intermediate biosynthesis. Proteins placed by automatic annotation (unreviewed entries).

Sub-pathway: 1-deoxy-D-xylulose 5-phosphate from D-glyceraldehyde 3-phosphate and pyruvate
Step 1 of 1: 1-deoxy-D-xylulose-5-phosphate synthase (EC 2.2.1.7). Genes: dxs (DUT91_13965, A0A368K1W2)
  D-glyceraldehyde 3-phosphate + pyruvate + H(+) = 1-deoxy-D-xylulose 5-phosphate + CO2 [RHEA:12605]
